Reactions with no subsystem in Photobacterium phosphoreum (part 4 of 4)
Subsystem of Photobacterium_phosphoreum_S49_bc44_testmultiplegenomes (TheMEMOLab/SalmonMicrobialGenomeAtlas_SMGA), a genome-scale metabolic model of Photobacterium phosphoreum. It holds 324 reactions and 306 genes.

250. diacylglycerol kinase n C14 0, EC 2.7.1.107
   ATP + 1,2-Diacyl-sn-glycerol (ditetradecanoyl, n-C14:0) -> ADP + 1,2-ditetradecanoyl-sn-glycerol 3-phosphate  (cytosol)
   Genes: Photobacterium_phosphoreum_S49_bc44__testmultiplegenomes.RAST.CDS.4195

251. diacylglycerol kinase n C14 1, EC 2.7.1.107
   ATP + 1,2-Diacyl-sn-glycerol (ditetradec-7-enoyl, n-C14:1) -> ADP + 1,2-ditetradec-7-enoyl-sn-glycerol 3-phosphate  (cytosol)
   Genes: Photobacterium_phosphoreum_S49_bc44__testmultiplegenomes.RAST.CDS.4195

252. CDP diacylglycerol synthetase n C14 1, EC 2.7.7.41
   CTP + 1,2-ditetradec-7-enoyl-sn-glycerol 3-phosphate -> H+ + Diphosphate + CDP-1,2-ditetradec-7-enoylglycerol  (cytosol)
   Genes: Photobacterium_phosphoreum_S49_bc44__testmultiplegenomes.RAST.CDS.2591 or Photobacterium_phosphoreum_S49_bc44__testmultiplegenomes.RAST.CDS.2590

253. diacylglycerol kinase n C16 0, EC 2.7.1.107
   ATP + 1,2-Diacyl-sn-glycerol (dihexadecanoyl, n-C16:0) -> ADP + 1,2-dihexadecanoyl-sn-glycerol 3-phosphate  (cytosol)
   Genes: Photobacterium_phosphoreum_S49_bc44__testmultiplegenomes.RAST.CDS.4195

254. CDP diacylglycerol synthetase n C16 0, EC 2.7.7.41
   CTP + 1,2-dihexadecanoyl-sn-glycerol 3-phosphate -> H+ + Diphosphate + CDP-1,2-dihexadecanoylglycerol  (cytosol)
   Genes: Photobacterium_phosphoreum_S49_bc44__testmultiplegenomes.RAST.CDS.2591 or Photobacterium_phosphoreum_S49_bc44__testmultiplegenomes.RAST.CDS.2590

255. diacylglycerol kinase n C16 1, EC 2.7.1.107
   ATP + 1,2-Diacyl-sn-glycerol (dihexadec-9-enoyl, n-C16:1) -> ADP + 1,2-dihexadec-9-enoyl-sn-glycerol 3-phosphate  (cytosol)
   Genes: Photobacterium_phosphoreum_S49_bc44__testmultiplegenomes.RAST.CDS.4195

256. CDP diacylglycerol synthetase n C16 1, EC 2.7.7.41
   CTP + 1,2-dihexadec-9-enoyl-sn-glycerol 3-phosphate -> H+ + Diphosphate + CDP-1,2-dihexadec-9-enoylglycerol  (cytosol)
   Genes: Photobacterium_phosphoreum_S49_bc44__testmultiplegenomes.RAST.CDS.2591 or Photobacterium_phosphoreum_S49_bc44__testmultiplegenomes.RAST.CDS.2590

257. diacylglycerol kinase n C18 0, EC 2.7.1.107
   ATP + 1,2-Diacyl-sn-glycerol (dioctadecanoyl, n-C18:0) -> ADP + 1,2-dioctadecanoyl-sn-glycerol 3-phosphate  (cytosol)
   Genes: Photobacterium_phosphoreum_S49_bc44__testmultiplegenomes.RAST.CDS.4195

258. CDP diacylglycerol synthetase n C18 0, EC 2.7.7.41
   CTP + 1,2-dioctadecanoyl-sn-glycerol 3-phosphate -> H+ + Diphosphate + CDP-1,2-dioctadecanoylglycerol  (cytosol)
   Genes: Photobacterium_phosphoreum_S49_bc44__testmultiplegenomes.RAST.CDS.2590 or Photobacterium_phosphoreum_S49_bc44__testmultiplegenomes.RAST.CDS.2591

259. fatty acid CoA thioesterase tetradecenoate
   H2O + Tetradecenoyl-CoA;(2E)-Tetradecenoyl-CoA -> 2 H+ + CoA + Tetradecenoate (n-C14:1)  (cytosol)
   Genes: Photobacterium_phosphoreum_S49_bc44__testmultiplegenomes.RAST.CDS.995

260. enterobactin FeIII binding spontaneous
   Enterochelin + Iron (Fe3+) -> Fe-enterobactin  (extracellular space)
   Genes: unknown gene

261. GDP mannose mannosyl hydrolase
   H2O + GDP-D-mannose <-> GDP + D-Mannose  (cytosol)
   Genes: Photobacterium_phosphoreum_S49_bc44__testmultiplegenomes.RAST.CDS.2777

262. Gp4G hydrolase
   H2O + gppppg <-> 2 GDP  (cytosol)
   Genes: Photobacterium_phosphoreum_S49_bc44__testmultiplegenomes.RAST.CDS.1571

263. LPS heptose kinase I LPS core synthesis
   ATP + Heptosyl-heptosyl-kdo2-lipidA -> 4 H+ + ADP + Phospho-heptosyl-heptosyl-kdo2-lipidA  (cytosol)
   Genes: unknown gene

264. heptosyltransferase III LPS core synthesis
   ADP-L-glycero-D-manno-heptose + Phospho-heptosyl-heptosyl-kdo2-lipidA -> ADP + Heptosyl-phospho-heptosyl-heptosyl-kdo2-lipidA  (cytosol)
   Genes: unknown gene

265. LPS heptose kinase II LPS core synthesis
   ATP + Heptosyl-phospho-heptosyl-heptosyl-kdo2-lipidA -> H+ + ADP + Phospho-heptosyl-phospho-heptosyl-heptosyl-kdo2-lipidA  (cytosol)
   Genes: unknown gene

266. 3 deoxy D manno octulosonic acid transferase III LPS core biosynthesis
   CMP-3-deoxy-D-manno-octulosonate + Phospho-heptosyl-phospho-heptosyl-heptosyl-kdo2-lipidA -> H+ + CMP + Kdo-phospho-heptosyl-phospho-heptosyl-heptosyl-kdo2-lipidA  (cytosol)
   Genes: unknown gene

267. rhamnosyltransferase I LPS core biosynthesis
   4 H+ + DTDP-L-rhamnose + Kdo-phospho-heptosyl-phospho-heptosyl-heptosyl-kdo2-lipidA -> DTDP + Inner core oligosaccharide lipid A (E coli)  (cytosol)
   Genes: unknown gene

268. glucosyltransferase I LPS core synthesis
   UDPglucose + Inner core oligosaccharide lipid A (E coli) -> 4 H+ + UDP + Glucosyl-inner core oligosaccharide lipid A  (cytosol)
   Genes: unknown gene

269. galactosyltransferase I LPS core synthesis
   UDPglucose + Glucosyl-inner core oligosaccharide lipid A -> UDP + Galactosyl-glucosyl-inner core oligosaccharide lipid A  (cytosol)
   Genes: unknown gene

270. glucosyltransferase II LPS core synthesis
   UDPglucose + Galactosyl-glucosyl-inner core oligosaccharide lipid A -> UDP + Glucosyl-galactosyl-glucosyl-inner core oligosaccharide lipid A  (cytosol)
   Genes: unknown gene

271. glucosyltransferase III LPS core synthesis
   UDPglucose + Glucosyl-galactosyl-glucosyl-inner core oligosaccharide lipid A -> UDP + Glucosyl-glucosyl-galactosyl-glucosyl-inner core oligosaccharide lipid A  (cytosol)
   Genes: unknown gene

272. heptosyltransferase IV LPS core synthesis
   ADP-L-glycero-D-manno-heptose + Glucosyl-glucosyl-galactosyl-glucosyl-inner core oligosaccharide lipid A -> ADP + Core oligosaccharide lipid A  (cytosol)
   Genes: unknown gene

273. lactate oxidation, EC 1.1.2.3
   L-Lactate + Ubiquinone-8 -> Pyruvate + Ubiquinol-8  (cytosol)
   Genes: Photobacterium_phosphoreum_S49_bc44__testmultiplegenomes.RAST.CDS.198

274. Lysophospholipase L2 2 acylglycerophosphotidate n C14 1, EC 3.1.1.5
   H2O + 2-tetradec-7-enoyl-sn-glycerol 3-phosphate -> 2 H+ + Glycerol 3-phosphate + Tetradecenoate (n-C14:1)  (cytosol)
   Genes: Photobacterium_phosphoreum_S49_bc44__testmultiplegenomes.RAST.CDS.3793 or Photobacterium_phosphoreum_S49_bc44__testmultiplegenomes.RAST.CDS.2008

275. Lysophospholipase L2 2 acylglycerophosphoethanolamine n C14 1, EC 3.1.1.5
   H2O + 2-Acyl-sn-glycero-3-phosphoethanolamine (n-C14:1) -> H+ + Sn-Glycero-3-phosphoethanolamine + Tetradecenoate (n-C14:1)  (cytosol)
   Genes: Photobacterium_phosphoreum_S49_bc44__testmultiplegenomes.RAST.CDS.2008 or Photobacterium_phosphoreum_S49_bc44__testmultiplegenomes.RAST.CDS.3793

276. Lysophospholipase L2 2 acylglycerophosphoglycerol n C14 1, EC 3.1.1.5
   H2O + 2-Acyl-sn-glycero-3-phosphoglycerol (n-C14:1) -> H+ + Tetradecenoate (n-C14:1) + Glycerophosphoglycerol  (cytosol)
   Genes: Photobacterium_phosphoreum_S49_bc44__testmultiplegenomes.RAST.CDS.3793 or Photobacterium_phosphoreum_S49_bc44__testmultiplegenomes.RAST.CDS.2008

277. murein D D carboxypeptidase murein5px4p periplasm, EC 3.4.16.4
   H2O + Two disacharide linked murein units, pentapeptide crosslinked tetrapeptide (A2pm->D-ala) (middle of chain) <-> D-Alanine + Two disacharide linked murein units, tetrapeptide corsslinked tetrapeptide (A2pm->D-ala) (middle of chain)  (cytosol)
   Genes: Photobacterium_phosphoreum_S49_bc44__testmultiplegenomes.RAST.CDS.1372 or Photobacterium_phosphoreum_S49_bc44__testmultiplegenomes.RAST.CDS.274 or Photobacterium_phosphoreum_S49_bc44__testmultiplegenomes.RAST.CDS.4421 or Photobacterium_phosphoreum_S49_bc44__testmultiplegenomes.RAST.CDS.2655 or Photobacterium_phosphoreum_S49_bc44__testmultiplegenomes.RAST.CDS.4420 or Photobacterium_phosphoreum_S49_bc44__testmultiplegenomes.RAST.CDS.4422

278. murein D D carboxypeptidase murein5p4p periplasm, EC 3.4.16.4
   H2O + Two linked disacharide pentapeptide and tetrapeptide murein units (uncrosslinked, middle of chain) <-> D-Alanine + Two linked disacharide tetrapeptide murein units (uncrosslinked, middle of chain)  (cytosol)
   Genes: Photobacterium_phosphoreum_S49_bc44__testmultiplegenomes.RAST.CDS.4421 or Photobacterium_phosphoreum_S49_bc44__testmultiplegenomes.RAST.CDS.274 or Photobacterium_phosphoreum_S49_bc44__testmultiplegenomes.RAST.CDS.1372 or Photobacterium_phosphoreum_S49_bc44__testmultiplegenomes.RAST.CDS.4422 or Photobacterium_phosphoreum_S49_bc44__testmultiplegenomes.RAST.CDS.2655 or Photobacterium_phosphoreum_S49_bc44__testmultiplegenomes.RAST.CDS.4420

279. murein D D endopeptidase murein4px4px4p periplasm
   H2O + Three disacharide linked murein units (tetrapeptide crosslinked tetrapeptide (A2pm->D-ala) & tetrapeptide corsslinked tetrapeptide (A2pm->D-ala)) (middle of chain) <-> Three disacharide linked murein units (tetrapeptide crosslinked tetrapeptide (A2pm->D-ala), one uncrosslinked tetrapaptide) (middle of chain)  (cytosol)
   Genes: Photobacterium_phosphoreum_S49_bc44__testmultiplegenomes.RAST.CDS.4422 or Photobacterium_phosphoreum_S49_bc44__testmultiplegenomes.RAST.CDS.2655 or Photobacterium_phosphoreum_S49_bc44__testmultiplegenomes.RAST.CDS.4420 or Photobacterium_phosphoreum_S49_bc44__testmultiplegenomes.RAST.CDS.4421 or Photobacterium_phosphoreum_S49_bc44__testmultiplegenomes.RAST.CDS.274 or Photobacterium_phosphoreum_S49_bc44__testmultiplegenomes.RAST.CDS.1372

280. RXN0 5074c, EC 3.6.1.-, 3.6.1.15
   H2O + XTP -> H+ + Phosphate + XDP  (cytosol)
   Genes: Photobacterium_phosphoreum_S49_bc44__testmultiplegenomes.RAST.CDS.1323

281. RXN0 5107c, EC 3.6.1.-
   H2O + DTTP -> 2 H+ + Diphosphate + DTMP  (cytosol)
   Genes: Photobacterium_phosphoreum_S49_bc44__testmultiplegenomes.RAST.CDS.2472

282. polyphosphate kinase, EC 2.7.4.1
   ATP + Phosphate <-> ADP + Diphosphate  (cytosol)
   Genes: Photobacterium_phosphoreum_S49_bc44__testmultiplegenomes.RAST.CDS.1260

283. Sulfate adenyltransferase
   ATP + H2O + GTP + Sulfate -> H+ + Phosphate + Diphosphate + GDP + Adenosine 5'-phosphosulfate  (cytosol)
   Genes: Photobacterium_phosphoreum_S49_bc44__testmultiplegenomes.RAST.CDS.1603 and Photobacterium_phosphoreum_S49_bc44__testmultiplegenomes.RAST.CDS.1604

284. Spermidine acetyltransferase N8, EC 2.3.1.57
   Acetyl-CoA + Spermidine -> H+ + CoA + N8-Acetylspermidine  (cytosol)
   Genes: Photobacterium_phosphoreum_S49_bc44__testmultiplegenomes.RAST.CDS.3445

285. NAD kinase dTTP, EC 2.7.1.23
   NAD+ + DTTP -> H+ + NADP+ + DTDP  (cytosol)
   Genes: Photobacterium_phosphoreum_S49_bc44__testmultiplegenomes.RAST.CDS.1295

286. succinate dehyrdogenase
   FADH2 + Ubiquinone-8 -> H+ + FAD + Ubiquinol-8  (cytosol)
   Genes: Photobacterium_phosphoreum_S49_bc44__testmultiplegenomes.RAST.CDS.894 or Photobacterium_phosphoreum_S49_bc44__testmultiplegenomes.RAST.CDS.893

287. Polyglycerol phosphate alpha glucosyltransferase, EC 2.4.1.52
   45 UDPglucose + prl45tca <-> 45 UDP + prl45tcaglc  (cytosol)
   Genes: Photobacterium_phosphoreum_S49_bc44__testmultiplegenomes.RAST.CDS.2101 or Photobacterium_phosphoreum_S49_bc44__testmultiplegenomes.RAST.CDS.2100

288. isoheptadecanoyl Diacylglycerol kinase, EC 2.7.1.107
   ATP + 12dihdglyc <-> ADP + pai17  (cytosol)
   Genes: Photobacterium_phosphoreum_S49_bc44__testmultiplegenomes.RAST.CDS.4195

289. isoheptadecanoyl phosphatidate cytidylyltransferase, EC 2.7.7.41
   CTP + pai17 -> H+ + Diphosphate + cdpdihpdecg  (cytosol)
   Genes: Photobacterium_phosphoreum_S49_bc44__testmultiplegenomes.RAST.CDS.2591 or Photobacterium_phosphoreum_S49_bc44__testmultiplegenomes.RAST.CDS.2590

290. anteisoheptadecanoyl Diacylglycerol kinase, EC 2.7.1.107
   ATP + 12daihdglyc <-> ADP + paai17  (cytosol)
   Genes: Photobacterium_phosphoreum_S49_bc44__testmultiplegenomes.RAST.CDS.4195

291. anteisoheptadecanoyl phosphatidate cytidylyltransferase, EC 2.7.7.41
   CTP + paai17 -> H+ + Diphosphate + cdpdaihpdecg  (cytosol)
   Genes: Photobacterium_phosphoreum_S49_bc44__testmultiplegenomes.RAST.CDS.2590 or Photobacterium_phosphoreum_S49_bc44__testmultiplegenomes.RAST.CDS.2591

292. isotetradecanoyl Diacylglycerol kinase, EC 2.7.1.107
   ATP + 12ditdglyc <-> ADP + pai14  (cytosol)
   Genes: Photobacterium_phosphoreum_S49_bc44__testmultiplegenomes.RAST.CDS.4195

293. isotetradecanoyl phosphatidate cytidylyltransferase, EC 2.7.7.41
   CTP + pai14 -> H+ + Diphosphate + cdpditdecg  (cytosol)
   Genes: Photobacterium_phosphoreum_S49_bc44__testmultiplegenomes.RAST.CDS.2591 or Photobacterium_phosphoreum_S49_bc44__testmultiplegenomes.RAST.CDS.2590

294. isopentadecanoyl Diacylglycerol kinase, EC 2.7.1.107
   ATP + 12dipdglyc <-> ADP + pai15  (cytosol)
   Genes: Photobacterium_phosphoreum_S49_bc44__testmultiplegenomes.RAST.CDS.4195

295. isopentadecanoyl phosphatidate cytidylyltransferase, EC 2.7.7.41
   CTP + pai15 -> H+ + Diphosphate + cdpdipdecg  (cytosol)
   Genes: Photobacterium_phosphoreum_S49_bc44__testmultiplegenomes.RAST.CDS.2590 or Photobacterium_phosphoreum_S49_bc44__testmultiplegenomes.RAST.CDS.2591

296. anteisopentadecanoyl Diacylglycerol kinase, EC 2.7.1.107
   ATP + 12daipdglyc <-> ADP + paai15  (cytosol)
   Genes: Photobacterium_phosphoreum_S49_bc44__testmultiplegenomes.RAST.CDS.4195

297. anteisopentadecanoyl phosphatidate cytidylyltransferase, EC 2.7.7.41
   CTP + paai15 -> H+ + Diphosphate + cdpdaipdecg  (cytosol)
   Genes: Photobacterium_phosphoreum_S49_bc44__testmultiplegenomes.RAST.CDS.2591 or Photobacterium_phosphoreum_S49_bc44__testmultiplegenomes.RAST.CDS.2590

298. isohexadecanoyl Diacylglycerol kinase, EC 2.7.1.107
   ATP + 12dixdglyc -> ADP + pai16  (cytosol)
   Genes: Photobacterium_phosphoreum_S49_bc44__testmultiplegenomes.RAST.CDS.4195

299. isohexadecanoyl phosphatidate cytidylyltransferase, EC 2.7.7.41
   CTP + pai16 -> H+ + Diphosphate + cdpdihdecg  (cytosol)
   Genes: Photobacterium_phosphoreum_S49_bc44__testmultiplegenomes.RAST.CDS.2590 or Photobacterium_phosphoreum_S49_bc44__testmultiplegenomes.RAST.CDS.2591

300. palmitoyl lipoteichoic acid synthesis n24 linked glucose substituted, EC 2.4.1.52
   24 UDPglucose + palmtca1 <-> 24 UDP + palmtcaglc  (cytosol)
   Genes: Photobacterium_phosphoreum_S49_bc44__testmultiplegenomes.RAST.CDS.2101 or Photobacterium_phosphoreum_S49_bc44__testmultiplegenomes.RAST.CDS.2100

301. myristoyl lipoteichoic acid synthesis n24 linked glucose substituted, EC 2.4.1.52
   24 UDPglucose + myrstca1 <-> 24 UDP + myrstcaglc  (cytosol)
   Genes: Photobacterium_phosphoreum_S49_bc44__testmultiplegenomes.RAST.CDS.2101 or Photobacterium_phosphoreum_S49_bc44__testmultiplegenomes.RAST.CDS.2100

302. stearoyl lipoteichoic acid synthesis n24 linked glucose substituted, EC 2.4.1.52
   24 UDPglucose + sttca1 <-> 24 UDP + sttcaglc  (cytosol)
   Genes: Photobacterium_phosphoreum_S49_bc44__testmultiplegenomes.RAST.CDS.2101 or Photobacterium_phosphoreum_S49_bc44__testmultiplegenomes.RAST.CDS.2100

303. isotetradecanoyl lipoteichoic acid synthesis n24 linked glucose substituted, EC 2.4.1.52
   24 UDPglucose + i14tca1 <-> 24 UDP + i14tcaglc  (cytosol)
   Genes: Photobacterium_phosphoreum_S49_bc44__testmultiplegenomes.RAST.CDS.2100 or Photobacterium_phosphoreum_S49_bc44__testmultiplegenomes.RAST.CDS.2101

304. isohexadecanoyl lipoteichoic acid synthesis n24 linked glucose substituted, EC 2.4.1.52
   24 UDPglucose + i16tca1 <-> 24 UDP + i16tcaglc  (cytosol)
   Genes: Photobacterium_phosphoreum_S49_bc44__testmultiplegenomes.RAST.CDS.2100 or Photobacterium_phosphoreum_S49_bc44__testmultiplegenomes.RAST.CDS.2101

305. palmitoyl lipoteichoic acid synthesis n24 linked N acetylglucosamine substituted, EC 2.7.8.-
   24 UDP-N-acetyl-D-glucosamine + palmtca1 <-> 24 UDP + palmtcaacgam  (cytosol)
   Genes: Photobacterium_phosphoreum_S49_bc44__testmultiplegenomes.RAST.CDS.1095

306. myristoyl lipoteichoic acid synthesis n24 linked N acetylglucosamine substituted, EC 2.7.8.-
   24 UDP-N-acetyl-D-glucosamine + myrstca1 <-> 24 UDP + myrstcaacgam  (cytosol)
   Genes: Photobacterium_phosphoreum_S49_bc44__testmultiplegenomes.RAST.CDS.1095

307. stearoyl lipoteichoic acid synthesis n24 linked N acetylglucosamine substituted, EC 2.7.8.-
   24 UDP-N-acetyl-D-glucosamine + sttca1 <-> 24 UDP + sttcaacgam  (cytosol)
   Genes: Photobacterium_phosphoreum_S49_bc44__testmultiplegenomes.RAST.CDS.1095

308. isotetradecanoyl lipoteichoic acid synthesis n24 linked N acetylglucosamine substituted, EC 2.7.8.-
   24 UDP-N-acetyl-D-glucosamine + i14tca1 <-> 24 UDP + i14tcaacgam  (cytosol)
   Genes: Photobacterium_phosphoreum_S49_bc44__testmultiplegenomes.RAST.CDS.1095

309. isopentadecanoyl lipoteichoic acid synthesis n24 linked N acetylglucosamine substituted, EC 2.7.8.-
   24 UDP-N-acetyl-D-glucosamine + i15tca1 <-> 24 UDP + i15tcaacgam  (cytosol)
   Genes: Photobacterium_phosphoreum_S49_bc44__testmultiplegenomes.RAST.CDS.1095

310. anteisopentadecanoyl lipoteichoic acid synthesis n24 linked N acetylglucosamine substituted, EC 2.7.8.-
   24 UDP-N-acetyl-D-glucosamine + ai15tca1 <-> 24 UDP + ai15tcaacgam  (cytosol)
   Genes: Photobacterium_phosphoreum_S49_bc44__testmultiplegenomes.RAST.CDS.1095

311. isohexadecanoyl lipoteichoic acid synthesis n24 linked N acetylglucosamine substituted, EC 2.7.8.-
   24 UDP-N-acetyl-D-glucosamine + i16tca1 <-> 24 UDP + i16tcaacgam  (cytosol)
   Genes: Photobacterium_phosphoreum_S49_bc44__testmultiplegenomes.RAST.CDS.1095

312. 4 phosphonooxythreonine NAD oxidoreductase, EC 1.1.1.262
   NAD+ + O-Phospho-4-hydroxy-L-threonine -> CO2 + NADH + 3a2opp  (cytosol)
   Genes: Photobacterium_phosphoreum_S49_bc44__testmultiplegenomes.RAST.CDS.1567 or Photobacterium_phosphoreum_S49_bc44__testmultiplegenomes.RAST.CDS.1568

313. Methyltransferase, EC 2.1.1.-
   S-Adenosyl-L-methionine + thglu -> H+ + S-Adenosyl-L-homocysteine + 5mthglu  (cytosol)
   Genes: Photobacterium_phosphoreum_S49_bc44__testmultiplegenomes.RAST.CDS.3184

314. methionyl aminopeptidase
   H2O + Glycylproline -> Glycine + L-Proline  (cytosol)
   Genes: Photobacterium_phosphoreum_S49_bc44__testmultiplegenomes.RAST.CDS.2582 or Photobacterium_phosphoreum_S49_bc44__testmultiplegenomes.RAST.CDS.232 or (Photobacterium_phosphoreum_S49_bc44__testmultiplegenomes.RAST.CDS.4148 or Photobacterium_phosphoreum_S49_bc44__testmultiplegenomes.RAST.CDS.1488) or (Photobacterium_phosphoreum_S49_bc44__testmultiplegenomes.RAST.CDS.1226 or Photobacterium_phosphoreum_S49_bc44__testmultiplegenomes.RAST.CDS.1229 or Photobacterium_phosphoreum_S49_bc44__testmultiplegenomes.RAST.CDS.1227 or Photobacterium_phosphoreum_S49_bc44__testmultiplegenomes.RAST.CDS.1228)

315. proline oxidase, EC 1.5.1.2
   L-Proline + Ubiquinone-8 -> H+ + 1-Pyrroline-5-carboxylate + Ubiquinol-8  (cytosol)
   Genes: Photobacterium_phosphoreum_S49_bc44__testmultiplegenomes.RAST.CDS.4066 or Photobacterium_phosphoreum_S49_bc44__testmultiplegenomes.RAST.CDS.4065 or Photobacterium_phosphoreum_S49_bc44__testmultiplegenomes.RAST.CDS.4064

316. RXN0 6979c, EC 3.4.13.18
   H2O + L alaninylleucine -> L-Alanine + L-Leucine  (cytosol)
   Genes: Photobacterium_phosphoreum_S49_bc44__testmultiplegenomes.RAST.CDS.2582 or Photobacterium_phosphoreum_S49_bc44__testmultiplegenomes.RAST.CDS.232 or (Photobacterium_phosphoreum_S49_bc44__testmultiplegenomes.RAST.CDS.4148 or Photobacterium_phosphoreum_S49_bc44__testmultiplegenomes.RAST.CDS.1488) or (Photobacterium_phosphoreum_S49_bc44__testmultiplegenomes.RAST.CDS.1229 or Photobacterium_phosphoreum_S49_bc44__testmultiplegenomes.RAST.CDS.1227 or Photobacterium_phosphoreum_S49_bc44__testmultiplegenomes.RAST.CDS.1228 or Photobacterium_phosphoreum_S49_bc44__testmultiplegenomes.RAST.CDS.1226)

317. Protein biosynthesis
   -> proteinsynth  (cytosol)
   Genes: (Photobacterium_phosphoreum_S49_bc44__testmultiplegenomes.RAST.CDS.2210 and Photobacterium_phosphoreum_S49_bc44__testmultiplegenomes.RAST.CDS.1386 and Photobacterium_phosphoreum_S49_bc44__testmultiplegenomes.RAST.CDS.2216 and Photobacterium_phosphoreum_S49_bc44__testmultiplegenomes.RAST.CDS.1358 and Photobacterium_phosphoreum_S49_bc44__testmultiplegenomes.RAST.CDS.2215 and Photobacterium_phosphoreum_S49_bc44__testmultiplegenomes.RAST.CDS.2202 and Photobacterium_phosphoreum_S49_bc44__testmultiplegenomes.RAST.CDS.2207 and Photobacterium_phosphoreum_S49_bc44__testmultiplegenomes.RAST.CDS.1639 and Photobacterium_phosphoreum_S49_bc44__testmultiplegenomes.RAST.CDS.2209 and Photobacterium_phosphoreum_S49_bc44__testmultiplegenomes.RAST.CDS.2229 and Photobacterium_phosphoreum_S49_bc44__testmultiplegenomes.RAST.CDS.2303 and Photobacterium_phosphoreum_S49_bc44__testmultiplegenomes.RAST.CDS.2203 and Photobacterium_phosphoreum_S49_bc44__testmultiplegenomes.RAST.CDS.2083 and Photobacterium_phosphoreum_S49_bc44__testmultiplegenomes.RAST.CDS.540 and (Photobacterium_phosphoreum_S49_bc44__testmultiplegenomes.RAST.CDS.534 or Photobacterium_phosphoreum_S49_bc44__testmultiplegenomes.RAST.CDS.533) and Photobacterium_phosphoreum_S49_bc44__testmultiplegenomes.RAST.CDS.1908 and Photobacterium_phosphoreum_S49_bc44__testmultiplegenomes.RAST.CDS.539 and Photobacterium_phosphoreum_S49_bc44__testmultiplegenomes.RAST.CDS.820 and Photobacterium_phosphoreum_S49_bc44__testmultiplegenomes.RAST.CDS.2224 and Photobacterium_phosphoreum_S49_bc44__testmultiplegenomes.RAST.CDS.1114 and Photobacterium_phosphoreum_S49_bc44__testmultiplegenomes.RAST.CDS.2512 and Photobacterium_phosphoreum_S49_bc44__testmultiplegenomes.RAST.CDS.2140 and Photobacterium_phosphoreum_S49_bc44__testmultiplegenomes.RAST.CDS.2199 and Photobacterium_phosphoreum_S49_bc44__testmultiplegenomes.RAST.CDS.2084 and Photobacterium_phosphoreum_S49_bc44__testmultiplegenomes.RAST.CDS.1857 and Photobacterium_phosphoreum_S49_bc44__testmultiplegenomes.RAST.CDS.2213 and Photobacterium_phosphoreum_S49_bc44__testmultiplegenomes.RAST.CDS.1637 and Photobacterium_phosphoreum_S49_bc44__testmultiplegenomes.RAST.CDS.2227 and Photobacterium_phosphoreum_S49_bc44__testmultiplegenomes.RAST.CDS.2212 and Photobacterium_phosphoreum_S49_bc44__testmultiplegenomes.RAST.CDS.3039 and Photobacterium_phosphoreum_S49_bc44__testmultiplegenomes.RAST.CDS.3055 and Photobacterium_phosphoreum_S49_bc44__testmultiplegenomes.RAST.CDS.3024 and (Photobacterium_phosphoreum_S49_bc44__testmultiplegenomes.RAST.CDS.1382 or Photobacterium_phosphoreum_S49_bc44__testmultiplegenomes.RAST.CDS.1381) and Photobacterium_phosphoreum_S49_bc44__testmultiplegenomes.RAST.CDS.2218 and Photobacterium_phosphoreum_S49_bc44__testmultiplegenomes.RAST.CDS.2217 and Photobacterium_phosphoreum_S49_bc44__testmultiplegenomes.RAST.CDS.840 and Photobacterium_phosphoreum_S49_bc44__testmultiplegenomes.RAST.CDS.2304 and Photobacterium_phosphoreum_S49_bc44__testmultiplegenomes.RAST.CDS.2666 and Photobacterium_phosphoreum_S49_bc44__testmultiplegenomes.RAST.CDS.1726 and Photobacterium_phosphoreum_S49_bc44__testmultiplegenomes.RAST.CDS.2222 and Photobacterium_phosphoreum_S49_bc44__testmultiplegenomes.RAST.CDS.875 and Photobacterium_phosphoreum_S49_bc44__testmultiplegenomes.RAST.CDS.1725 and Photobacterium_phosphoreum_S49_bc44__testmultiplegenomes.RAST.CDS.2205 and Photobacterium_phosphoreum_S49_bc44__testmultiplegenomes.RAST.CDS.2219 and (Photobacterium_phosphoreum_S49_bc44__testmultiplegenomes.RAST.CDS.2170 or Photobacterium_phosphoreum_S49_bc44__testmultiplegenomes.RAST.CDS.4017) and Photobacterium_phosphoreum_S49_bc44__testmultiplegenomes.RAST.CDS.610 and Photobacterium_phosphoreum_S49_bc44__testmultiplegenomes.RAST.CDS.535 and Photobacterium_phosphoreum_S49_bc44__testmultiplegenomes.RAST.CDS.3613 and Photobacterium_phosphoreum_S49_bc44__testmultiplegenomes.RAST.CDS.2204 and Photobacterium_phosphoreum_S49_bc44__testmultiplegenomes.RAST.CDS.1578 and Photobacterium_phosphoreum_S49_bc44__testmultiplegenomes.RAST.CDS.1636 and Photobacterium_phosphoreum_S49_bc44__testmultiplegenomes.RAST.CDS.2206 and Photobacterium_phosphoreum_S49_bc44__testmultiplegenomes.RAST.CDS.1534 and Photobacterium_phosphoreum_S49_bc44__testmultiplegenomes.RAST.CDS.2220 and Photobacterium_phosphoreum_S49_bc44__testmultiplegenomes.RAST.CDS.1579 and (Photobacterium_phosphoreum_S49_bc44__testmultiplegenomes.RAST.CDS.1401 or Photobacterium_phosphoreum_S49_bc44__testmultiplegenomes.RAST.CDS.1472) and Photobacterium_phosphoreum_S49_bc44__testmultiplegenomes.RAST.CDS.2198 and Photobacterium_phosphoreum_S49_bc44__testmultiplegenomes.RAST.CDS.2584 and Photobacterium_phosphoreum_S49_bc44__testmultiplegenomes.RAST.CDS.2208 and Photobacterium_phosphoreum_S49_bc44__testmultiplegenomes.RAST.CDS.542 and Photobacterium_phosphoreum_S49_bc44__testmultiplegenomes.RAST.CDS.2221 and (Photobacterium_phosphoreum_S49_bc44__testmultiplegenomes.RAST.CDS.4178 or Photobacterium_phosphoreum_S49_bc44__testmultiplegenomes.RAST.CDS.1220) and Photobacterium_phosphoreum_S49_bc44__testmultiplegenomes.RAST.CDS.2515 and Photobacterium_phosphoreum_S49_bc44__testmultiplegenomes.RAST.CDS.2214 and (Photobacterium_phosphoreum_S49_bc44__testmultiplegenomes.RAST.CDS.2493 or Photobacterium_phosphoreum_S49_bc44__testmultiplegenomes.RAST.CDS.2492) and Photobacterium_phosphoreum_S49_bc44__testmultiplegenomes.RAST.CDS.2225 and Photobacterium_phosphoreum_S49_bc44__testmultiplegenomes.RAST.CDS.1924 and Photobacterium_phosphoreum_S49_bc44__testmultiplegenomes.RAST.CDS.1925 and Photobacterium_phosphoreum_S49_bc44__testmultiplegenomes.RAST.CDS.2211 and Photobacterium_phosphoreum_S49_bc44__testmultiplegenomes.RAST.CDS.2226 and (Photobacterium_phosphoreum_S49_bc44__testmultiplegenomes.RAST.CDS.1491 or Photobacterium_phosphoreum_S49_bc44__testmultiplegenomes.RAST.CDS.1492)) or Photobacterium_phosphoreum_S49_bc44__testmultiplegenomes.RAST.CDS.2607 or (Photobacterium_phosphoreum_S49_bc44__testmultiplegenomes.RAST.CDS.46 or Photobacterium_phosphoreum_S49_bc44__testmultiplegenomes.RAST.CDS.47) or Photobacterium_phosphoreum_S49_bc44__testmultiplegenomes.RAST.CDS.1727 or Photobacterium_phosphoreum_S49_bc44__testmultiplegenomes.RAST.CDS.1724

318. DNA replication
   -> dnarep  (cytosol)
   Genes: (Photobacterium_phosphoreum_S49_bc44__testmultiplegenomes.RAST.CDS.3652 or Photobacterium_phosphoreum_S49_bc44__testmultiplegenomes.RAST.CDS.2626) or (Photobacterium_phosphoreum_S49_bc44__testmultiplegenomes.RAST.CDS.760 and Photobacterium_phosphoreum_S49_bc44__testmultiplegenomes.RAST.CDS.3065 and (Photobacterium_phosphoreum_S49_bc44__testmultiplegenomes.RAST.CDS.2139 or Photobacterium_phosphoreum_S49_bc44__testmultiplegenomes.RAST.CDS.2138) and Photobacterium_phosphoreum_S49_bc44__testmultiplegenomes.RAST.CDS.2663 and (Photobacterium_phosphoreum_S49_bc44__testmultiplegenomes.RAST.CDS.1918 or Photobacterium_phosphoreum_S49_bc44__testmultiplegenomes.RAST.CDS.1917) and Photobacterium_phosphoreum_S49_bc44__testmultiplegenomes.RAST.CDS.1921 and (Photobacterium_phosphoreum_S49_bc44__testmultiplegenomes.RAST.CDS.2244 or Photobacterium_phosphoreum_S49_bc44__testmultiplegenomes.RAST.CDS.2245) and (Photobacterium_phosphoreum_S49_bc44__testmultiplegenomes.RAST.CDS.943 or Photobacterium_phosphoreum_S49_bc44__testmultiplegenomes.RAST.CDS.942 or Photobacterium_phosphoreum_S49_bc44__testmultiplegenomes.RAST.CDS.941) and (Photobacterium_phosphoreum_S49_bc44__testmultiplegenomes.RAST.CDS.1915 or Photobacterium_phosphoreum_S49_bc44__testmultiplegenomes.RAST.CDS.1914 or Photobacterium_phosphoreum_S49_bc44__testmultiplegenomes.RAST.CDS.1916) and (Photobacterium_phosphoreum_S49_bc44__testmultiplegenomes.RAST.CDS.741 or Photobacterium_phosphoreum_S49_bc44__testmultiplegenomes.RAST.CDS.740) and (Photobacterium_phosphoreum_S49_bc44__testmultiplegenomes.RAST.CDS.2603 or Photobacterium_phosphoreum_S49_bc44__testmultiplegenomes.RAST.CDS.2604 or Photobacterium_phosphoreum_S49_bc44__testmultiplegenomes.RAST.CDS.2602)) or Photobacterium_phosphoreum_S49_bc44__testmultiplegenomes.RAST.CDS.43 or Photobacterium_phosphoreum_S49_bc44__testmultiplegenomes.RAST.CDS.1348 or (Photobacterium_phosphoreum_S49_bc44__testmultiplegenomes.RAST.CDS.1490 or Photobacterium_phosphoreum_S49_bc44__testmultiplegenomes.RAST.CDS.1489) or Photobacterium_phosphoreum_S49_bc44__testmultiplegenomes.RAST.CDS.1536

319. RNA transcription
   -> rnatrans  (cytosol)
   Genes: Photobacterium_phosphoreum_S49_bc44__testmultiplegenomes.RAST.CDS.2228 and Photobacterium_phosphoreum_S49_bc44__testmultiplegenomes.RAST.CDS.2463 and (Photobacterium_phosphoreum_S49_bc44__testmultiplegenomes.RAST.CDS.1723 or Photobacterium_phosphoreum_S49_bc44__testmultiplegenomes.RAST.CDS.1722 or Photobacterium_phosphoreum_S49_bc44__testmultiplegenomes.RAST.CDS.1721) and Photobacterium_phosphoreum_S49_bc44__testmultiplegenomes.RAST.CDS.1362 and (Photobacterium_phosphoreum_S49_bc44__testmultiplegenomes.RAST.CDS.1723 or Photobacterium_phosphoreum_S49_bc44__testmultiplegenomes.RAST.CDS.1721 or Photobacterium_phosphoreum_S49_bc44__testmultiplegenomes.RAST.CDS.1722) and Photobacterium_phosphoreum_S49_bc44__testmultiplegenomes.RAST.CDS.2848 and Photobacterium_phosphoreum_S49_bc44__testmultiplegenomes.RAST.CDS.1537 and Photobacterium_phosphoreum_S49_bc44__testmultiplegenomes.RAST.CDS.1907

320. RXN 13329c
   Ammonium + Glyoxylate -> H2O + imogly  (cytosol)
   Genes: unknown gene

321. reduced riboflavin NADP plus oxidoreductase, EC 1.5.1.30, 1.5.1.41
   NADP+ + Reduced riboflavin <-> 2 H+ + Riboflavin + NADPH  (cytosol)
   Genes: Photobacterium_phosphoreum_S49_bc44__testmultiplegenomes.RAST.CDS.1982

322. reduced riboflavin NAD plus oxidoreductase, EC 1.5.1.30, 1.5.1.41
   2 H+ + Riboflavin + NADH <-> NAD+ + Reduced riboflavin  (cytosol)
   Genes: Photobacterium_phosphoreum_S49_bc44__testmultiplegenomes.RAST.CDS.1982

323. biotin carboxyl carrier protein carbon dioxide ligase ADP forming, EC 6.3.4.14
   ATP + Bicarbonate + Holocarboxylase (biotin covalent bound to Lys residue of apoC) -> H+ + ADP + Phosphate + Apocarboxylase (Lys residue)  (cytosol)
   Genes: (Photobacterium_phosphoreum_S49_bc44__testmultiplegenomes.RAST.CDS.1732 or Photobacterium_phosphoreum_S49_bc44__testmultiplegenomes.RAST.CDS.1733) and Photobacterium_phosphoreum_S49_bc44__testmultiplegenomes.RAST.CDS.1692 and (Photobacterium_phosphoreum_S49_bc44__testmultiplegenomes.RAST.CDS.1693 or Photobacterium_phosphoreum_S49_bc44__testmultiplegenomes.RAST.CDS.1694)

324. Acetyl CoA carbon dioxide ligase ADP forming, EC 6.4.1.2
   Acetyl-CoA + Apocarboxylase (Lys residue) -> Malonyl CoA + Holocarboxylase (biotin covalent bound to Lys residue of apoC)  (cytosol)
   Genes: (Photobacterium_phosphoreum_S49_bc44__testmultiplegenomes.RAST.CDS.2605 or Photobacterium_phosphoreum_S49_bc44__testmultiplegenomes.RAST.CDS.2606) and Photobacterium_phosphoreum_S49_bc44__testmultiplegenomes.RAST.CDS.2857